# beta-Lactam resistance - Varunaivibrio sulfuroxidans
KEGG pathway vsu01501
Organism: Varunaivibrio sulfuroxidans (Prokaryotes > Bacteria > Alphaproteobacteria > Varunaivibrio)
Genes are placed on KEGG's reference pathway by orthology. The organism may not use every step.
Class: Human Diseases > Drug resistance: antimicrobial

## Interactions and regulation (reference wiring, genes placed by orthology)
- beta-Lactam antibiotics inhibits P3M64_13225 [mrcA]/P3M64_07945 [mrcA], mrdA, P3M64_13405 [ftsI] and the complex of P3M64_10205 [acrB] + P3M64_10200 [acrA] + P3M64_01310 [tolC]/P3M64_07715 [oprM].
- beta-Lactam antibiotics indirectly activates P3M64_09010 [ampG] and oppB group (oppB, P3M64_10620 [oppA], P3M64_10610 [oppC], P3M64_10605 [oppD], P3M64_10600 [oppF]).
- oppB group indirectly activates nagZ.
- P3M64_09010 [ampG] indirectly activates nagZ.

## Genes
- P3M64_09010: AmpG family muropeptide MFS transporter [K08218]
- nagZ (P3M64_01390): beta-N-acetylhexosaminidase [K01207; EC 3.2.1.52]
- P3M64_10620: peptide ABC transporter substrate-binding protein [K15580]
- oppB (P3M64_10615): oligopeptide ABC transporter permease OppB [K15581]
- P3M64_10610: ABC transporter permease subunit [K15582]
- P3M64_10605: ATP-binding cassette domain-containing protein [K15583]
- P3M64_10600: ATP-binding cassette domain-containing protein [K10823]
- P3M64_10200: efflux RND transporter periplasmic adaptor subunit [K03585]
- P3M64_10205: efflux RND transporter permease subunit [K18138]
- P3M64_07715: efflux transporter outer membrane subunit [K18139]
- P3M64_01310: TolC family outer membrane protein [K12340]
- P3M64_13225: penicillin-binding protein 1A [K05366; EC 2.4.99.28, 3.4.16.4]
- P3M64_07945: PBP1A family penicillin-binding protein [K05366; EC 2.4.99.28, 3.4.16.4]
- mrdA (P3M64_04325): penicillin-binding protein 2 [K05515; EC 3.4.16.4]
- P3M64_13405: penicillin-binding protein 2 [K03587; EC 3.4.16.4]
